Propanoate degradation in Marinithermus hydrothermalis DSM 14884

Class: Organic acid metabolism. Proteins placed by automatic annotation (unreviewed entries).

Member: methylisocitrate lyase (EC 4.1.3.30). Genes: Marky_0162 (F2NN84)
  (2S,3R)-3-hydroxybutane-1,2,3-tricarboxylate = pyruvate + succinate [RHEA:16809]
